S-adenosyl-L-methionine biosynthesis in Amphilophus citrinellus

Class: Amino-acid biosynthesis. Proteins placed by automatic annotation (unreviewed entries).

Sub-pathway: S-adenosyl-L-methionine from L-methionine
Step 1 of 1: methionine adenosyltransferase (EC 2.5.1.6). Genes: ENSACIG00000001201.1 (A0A3Q0QW21), ENSACIG00000008315.1 (A0A3Q0REH4), ENSACIG00000013217.1 (A0A3Q0S4Z3), ENSACIG00000018706.1 (A0A3Q0SGR2), ENSACIG00000021076.1 (A0A3Q0T4W7)
  L-methionine + ATP + H2O = S-adenosyl-L-methionine + phosphate + diphosphate [RHEA:21080]

Not placed at a step:
Other members. Genes: ENSACIG00000022186.1 (A0A3Q0SY79)
